Tyrosine metabolism - Mangrovibacillus cuniculi
KEGG pathway mcui00350
Organism: Mangrovibacillus cuniculi (Prokaryotes > Bacteria > Bacilli > Mangrovibacillus)
The steps and any description are KEGG's general ones. This genome's genes are matched to them by orthology.
Class: Metabolism > Amino acid metabolism

## Reactions
* L-Tyrosine <=> 3-(4-Hydroxyphenyl)pyruvate. L-Tyrosine + 2-Oxoglutarate <=> 3-(4-Hydroxyphenyl)pyruvate + L-Glutamate (R00734, EC 2.6.1.1, 2.6.1.9). Catalysed by aspartate aminotransferase: G8O30_06695; histidinol-phosphate aminotransferase: G8O30_06830.
